KBase model GCF_000014905.1: Transport, Inner Membrane
Organism: Candidatus Solibacter usitatus Ellin6076
27 reactions and 40 genes.
The model file names no subsystems; reactions are grouped by the subsystem or pathway that their identifiers have in BiGG, VMH, KEGG or MetaCyc, so a group may be only a fragment of its pathway.

1. D-xylose transport via ABC system
   H2O [cytosol] + ATP [cytosol] + Xylose [extracellular space] => ADP [cytosol] + Phosphate [cytosol] + H+ [cytosol] + Xylose [cytosol]
   Genes: ACID_RS31510

2. Cob(1)alamin transport via ABC system, EC 3.6.3.33
   H2O [cytosol] + ATP [cytosol] + Cbl [extracellular space] => ADP [cytosol] + Phosphate [cytosol] + H+ [cytosol] + Cbl [cytosol]
   Genes: ACID_RS09250 and ACID_RS00640 and ACID_RS05360 and ACID_RS00620

3. D-glucosamine transport via PEP:Pyr PTS
   Phosphoenolpyruvate [cytosol] + GLUM [extracellular space] <=> Pyruvate [cytosol] + D-Glucosamine phosphate [cytosol]
   Genes: ACID_RS39195 and ACID_RS22780

4. D-fructose transport via PEP:Pyr PTS
   Phosphoenolpyruvate [cytosol] + D-Fructose [extracellular space] <=> Pyruvate [cytosol] + D-fructose-1-phosphate [cytosol]
   Genes: ACID_RS39195 and ACID_RS22780

5. mannitol transport via PEP:Pyr PTS
   Phosphoenolpyruvate [cytosol] + D-Mannitol [extracellular space] <=> Pyruvate [cytosol] + D-mannitol-1-phosphate [cytosol]
   Genes: ACID_RS39195 and ACID_RS22780

6. maltose transport via PEP:Pyr PTS
   Phosphoenolpyruvate [cytosol] + Maltose [extracellular space] <=> Pyruvate [cytosol] + maltose-6-phosphate [cytosol]
   Genes: ACID_RS39195 and ACID_RS22780

7. sucrose transport via PEP:Pyr PTS
   Phosphoenolpyruvate [cytosol] + Sucrose [extracellular space] <=> Pyruvate [cytosol] + 6-Phosphosucrose [cytosol]
   Genes: ACID_RS39195 and ACID_RS22780

8. Galactitol transport via PEP:Pyr PTS
   Phosphoenolpyruvate [cytosol] + Dulcose [extracellular space] <=> Pyruvate [cytosol] + Galactitol 1-phosphate [cytosol]
   Genes: ACID_RS39195 and ACID_RS22780

9. N-Acetyl-D-glucosamine transport via PEP:Pyr PTS
   Phosphoenolpyruvate [cytosol] + N-Acetyl-D-glucosamine [extracellular space] <=> Pyruvate [cytosol] + N-Acetyl-D-glucosamine 6-phosphate [cytosol]
   Genes: ACID_RS39195 and ACID_RS22780

10. arbutin transport via PEP:Pyr PTS
   Phosphoenolpyruvate [cytosol] + Ursin [extracellular space] <=> Pyruvate [cytosol] + Arbutin-6P [cytosol]
   Genes: ACID_RS39195 and ACID_RS22780

11. D-sorbitol transport via PEP:Pyr PTS
   Phosphoenolpyruvate [cytosol] + Sorbitol [extracellular space] <=> Pyruvate [cytosol] + Sorbitol 6-phosphate [cytosol]
   Genes: ACID_RS39195 and ACID_RS22780

12. D-mannose transport via PEP:Pyr PTS
   Phosphoenolpyruvate [cytosol] + D-Mannose [extracellular space] <=> Pyruvate [cytosol] + D-mannose-6-phosphate [cytosol]
   Genes: ACID_RS17200 or (ACID_RS39195 and ACID_RS22780)

13. D-glucose transport via PEP:Pyr PTS
   D-Glucose [extracellular space] + Phosphoenolpyruvate [cytosol] <=> Pyruvate [cytosol] + D-glucose-6-phosphate [cytosol]
   Genes: ACID_RS39195 and ACID_RS22780

14. trehalose transport via PEP:Pyr PTS
   Phosphoenolpyruvate [cytosol] + TRHL [extracellular space] <=> Pyruvate [cytosol] + Trehalose 6-phosphate [cytosol]
   Genes: ACID_RS39195 and ACID_RS22780

15. Na+/glutamate symport
   L-Glutamate [extracellular space] + Na+ [extracellular space] <=> L-Glutamate [cytosol] + Na+ [cytosol]
   Genes: (ACID_RS05655 and ACID_RS18875) or ACID_RS13085

16. nonpolar-amino-acid-transporting ATPase, EC 3.6.3.22
   H2O [cytosol] + ATP [cytosol] + L-Leucine [extracellular space] => ADP [cytosol] + Phosphate [cytosol] + H+ [cytosol] + L-Leucine [cytosol]
   Genes: (ACID_RS31040 and ACID_RS30595) or (ACID_RS34420 and ACID_RS05700)

17. spermidine transport via ABC system, EC 3.6.3.31
   H2O [cytosol] + ATP [cytosol] + Spermidine [extracellular space] => ADP [cytosol] + Phosphate [cytosol] + H+ [cytosol] + Spermidine [cytosol]
   Genes: ACID_RS12105 and ACID_RS12100 and ACID_RS12095 and ACID_RS12110

18. putrescine transport via ABC system, EC 3.6.3.31
   H2O [cytosol] + ATP [cytosol] + Putrescine [extracellular space] => ADP [cytosol] + Phosphate [cytosol] + H+ [cytosol] + Putrescine [cytosol]
   Genes: ACID_RS12105 and ACID_RS12100 and ACID_RS12095 and ACID_RS12110

19. D-glucuronate transport via proton symport, reversible, EC 2.A.1.14.-
   H+ [extracellular space] + Glucuronate [extracellular space] <=> H+ [cytosol] + Glucuronate [cytosol]
   Genes: ACID_RS28755 and ACID_RS27100 and ACID_RS36900

20. D-galacturonate transport via proton symport, reversible, EC 2.A.1.14.-
   H+ [extracellular space] + D-Galacturonate [extracellular space] <=> H+ [cytosol] + D-Galacturonate [cytosol]
   Genes: ACID_RS28755 and ACID_RS27100 and ACID_RS36900

21. Glycine betaine transport via ABC system, EC 3.A.1.12.-
   H2O [cytosol] + ATP [cytosol] + BET [extracellular space] => ADP [cytosol] + Phosphate [cytosol] + H+ [cytosol] + BET [cytosol]
   Genes: ACID_RS06115 or (ACID_RS06110 and ACID_RS06105)

22. nonpolar-amino-acid-transporting ATPase, EC 3.6.3.22
   H2O [cytosol] + ATP [cytosol] + L-Proline [extracellular space] => ADP [cytosol] + Phosphate [cytosol] + H+ [cytosol] + L-Proline [cytosol]
   Genes: ACID_RS06115 or (ACID_RS06110 and ACID_RS06105)

23. manganese transport in via proton symport, EC 2.A.55.-.-
   Mn2+ [extracellular space] + H+ [extracellular space] => Mn2+ [cytosol] + H+ [cytosol]
   Genes: ACID_RS28645 and ACID_RS34340 and ACID_RS32975 and ACID_RS35360 and ACID_RS36195 and ACID_RS13910

24. monosaccharide-transporting ATPase, EC 3.6.3.17
   H2O [cytosol] + ATP [cytosol] + D-Ribose [extracellular space] => ADP [cytosol] + Phosphate [cytosol] + H+ [cytosol] + D-Ribose [cytosol]
   Genes: ACID_RS40010 and ACID_RS31180 and ACID_RS43130 and ACID_RS31185 and ACID_RS42775 and ACID_RS31515 and ACID_RS40005

25. nonpolar-amino-acid-transporting ATPase, EC 3.6.3.22
   H2O [cytosol] + ATP [cytosol] + L-Isoleucine [extracellular space] => ADP [cytosol] + Phosphate [cytosol] + H+ [cytosol] + L-Isoleucine [cytosol]
   Genes: (ACID_RS31040 and ACID_RS30595) or (ACID_RS34420 and ACID_RS05700)

26. nonpolar-amino-acid-transporting ATPase, EC 3.6.3.22
   H2O [cytosol] + ATP [cytosol] + L-Valine [extracellular space] => ADP [cytosol] + Phosphate [cytosol] + H+ [cytosol] + L-Valine [cytosol]
   Genes: (ACID_RS31040 and ACID_RS30595) or (ACID_RS34420 and ACID_RS05700)

27. L-rhamnose transport via proton symport
   H+ [extracellular space] + L-Rhamnose [extracellular space] <=> H+ [cytosol] + L-Rhamnose [cytosol]
   Genes: ACID_RS28275 and ACID_RS30230